RNA processing > organelle machinery > post-transcriptional gene expression regulation > plastidial mRNA processing factor (PPR10)
Calamus simplicifolius, MapMan bin assignment (PLAZA 5.0)

Identifier: 16.11.5.3
Parent bin: RNA processing > organelle machinery > post-transcriptional gene expression regulation

Genes assigned to this bin (2):
- CALSI_Maker00020333
- CALSI_Maker00037513
